Negative regulation of FGFR2 signaling

Organism: Rattus norvegicus
Source: Reactome R-RNO-5654727

Inferred computationally, by protein orthology, from the curated human pathway; names of forms and residue numbers follow that pathway's proteins.

Part of: Signaling by FGFR2
Sub-pathways:
- Spry regulation of FGF signaling

Evidence (PubMed): 12815057, 20940169, 11997436, 18452557

Steps, following the curated links (steps without a link are placed after those that make their inputs):

Reaction 1: p-CBL:GRB2 binds p-FRS2:activated FGFR2
Activated FGFR2:p-FRS2:p-PTPN11 [plasma membrane] + p-Y371-CBL:GRB2 [cytosol] => Activated FGFR2:p-FRS2:p-PTPN11:p-CBL:GRB2 [plasma membrane]
Where:
  Activated FGFR2:p-FRS2:p-PTPN11 = complex of p-Y542,Y580-PTPN11 (Ptpn11), Activated FGFR2:p-FRS2
  p-Y542,Y580-PTPN11 (Ptpn11): with O4'-phospho-L-tyrosine at 542, O4'-phospho-L-tyrosine at 580
  Activated FGFR2:p-FRS2 = complex of Activated FGFR2, phospho-Frs2(1-508) {O4'-phospho-L-tyrosine at 436, O4'-phospho-L-tyrosine at 196, O4'-phospho-L-tyrosine at 306, O4'-phospho-L-tyrosine at 349, O4'-phospho-L-tyrosine at 392, O4'-phospho-L-tyrosine at 471}
  Activated FGFR2 = any of Activated FGFR2b homodimer bound to FGF, Activated FGFR2c homodimer bound to FGF
  Activated FGFR2b homodimer bound to FGF = any of Activated FGFR2b long homodimer, Activated FGFR2b short homodimer bound to FGF
  Activated FGFR2b long homodimer = complex of 2 FGFR2b-binding FGFs, HS, 2 p-8Y-FGFR2-3 (Fgfr2)
  FGFR2b-binding FGFs = any of FGF1, FGF3, FGF7, FGF10, FGF22
  HS = heparan sulfate
  p-8Y-FGFR2-3 (Fgfr2): with O4'-phospho-L-tyrosine at 467, O4'-phospho-L-tyrosine at 587, O4'-phospho-L-tyrosine at 589, O4'-phospho-L-tyrosine at 657, O4'-phospho-L-tyrosine at 658, O4'-phospho-L-tyrosine at 734, O4'-phospho-L-tyrosine at 770, O4'-phospho-L-tyrosine at 780
  Activated FGFR2b short homodimer bound to FGF = complex of 2 phospho-Phosphorylated Fibroblast growth factor receptor 2b short (Fgfr2), 2 FGFR2b-binding FGFs, HS
  phospho-Phosphorylated Fibroblast growth factor receptor 2b short (Fgfr2): with O4'-phospho-L-tyrosine at 465, O4'-phospho-L-tyrosine at 585, O4'-phospho-L-tyrosine at 587, O4'-phospho-L-tyrosine at 655, O4'-phospho-L-tyrosine at 656, O4'-phospho-L-tyrosine at 732, O4'-phospho-L-tyrosine at 768, O4'-phospho-L-tyrosine at 777
  Activated FGFR2c homodimer bound to FGF = any of Activated FGFR2c long homodimer, Activated FGFR2c short homodimer bound to FGF
  Activated FGFR2c long homodimer = complex of 2 p-8Y-FGFR2c long (Fgfr2), HS, 2 FGFR2c-binding FGFs
  p-8Y-FGFR2c long (Fgfr2): with O4'-phospho-L-tyrosine at 466, O4'-phospho-L-tyrosine at 586, O4'-phospho-L-tyrosine at 588, O4'-phospho-L-tyrosine at 656, O4'-phospho-L-tyrosine at 657, O4'-phospho-L-tyrosine at 733, O4'-phospho-L-tyrosine at 769, O4'-phospho-L-tyrosine at 779
  FGFR2c-binding FGFs = any of FGF1, FGF2(143-288) (Fgf2), FGF4, FGF5-1, FGF6, FGF8-1, FGF9, FGF16, FGF17-1, FGF18, FGF20, GalNAc-T178-FGF23(25-251)
  GalNAc-T178-FGF23(25-251): with O-(N-acetylamino)galactosyl-L-threonine at 178
  Activated FGFR2c short homodimer bound to FGF = complex of 2 p-8Y-FGFR2-5 (Fgfr2), HS, 2 FGFR2c-binding FGFs
  p-8Y-FGFR2-5 (Fgfr2): with O4'-phospho-L-tyrosine at 464, O4'-phospho-L-tyrosine at 584, O4'-phospho-L-tyrosine at 586, O4'-phospho-L-tyrosine at 654, O4'-phospho-L-tyrosine at 655, O4'-phospho-L-tyrosine at 731, O4'-phospho-L-tyrosine at 767, O4'-phospho-L-tyrosine at 777
  p-Y371-CBL:GRB2 = complex of GRB2-1, p-Y371-CBL
  p-Y371-CBL: with O4'-phospho-L-tyrosine at 371
  Activated FGFR2:p-FRS2:p-PTPN11:p-CBL:GRB2 = complex of Activated FGFR2:p-FRS2:p-PTPN11, p-Y371-CBL:GRB2
Evidence (PubMed): 11997436
Follows, from another pathway: Activated FGFR2 phosphorylates PPTN11 (in FRS-mediated FGFR2 signaling)
Leads to: step 2

Reaction 2: CBL ubiquitinates FRS2 and FGFR2
ubiquitin [cytosol] + Activated FGFR2:p-FRS2:p-PTPN11:p-CBL:GRB2 [plasma membrane] => Ub-Activated FGFR2 complex:Ub-p-FRS2 [plasma membrane]
Catalyst: Activated FGFR2:p-FRS2:p-PTPN11:p-CBL:GRB2 [plasma membrane], ubiquitin protein ligase activity (EC 2.3.2.-)
Where:
  ubiquitin = any of Uba52(1-76), Ubc(1-76), UBB(1-76), Rps27a(1-76)
  Ub-Activated FGFR2 complex:Ub-p-FRS2 = complex of ubiquitin, Activated FGFR2:p-FRS2:p-PTPN11:p-CBL:GRB2
Evidence (PubMed): 12815057, 11997436

Reaction 3: Activated ERK1/2 threonine-phosphorylates FGFR2-associated FRS2
Activated FGFR2:FRS2 [plasma membrane] + 8 ATP [cytosol] => Activated FGFR2:p-8T-FRS2 [plasma membrane] + 8 ADP [cytosol]
Catalyst: p-ERK dimer [cytosol], MAP kinase activity (EC 2.7.11.24)
Where:
  Activated FGFR2:FRS2 = complex of Activated FGFR2, FRS2(1-508)
  Activated FGFR2:p-8T-FRS2 = complex of Activated FGFR2, phospho-Frs2(2-508) {O-phospho-L-threonine at 132, O-phospho-L-threonine at 135, O-phospho-L-threonine at 138, O-phospho-L-threonine at 376, O-phospho-L-threonine at 452, O-phospho-L-threonine at 455, O-phospho-L-threonine at 458, O-phospho-L-threonine at 463}
  p-ERK dimer = any of p-T202, Y204 MAPK3 dimer, p-T185,Y187 MAPK1 dimer
  p-T202, Y204 MAPK3 dimer = complex of 2 p-T202,Y204-MAPK3 (Mapk3)
  p-T202,Y204-MAPK3 (Mapk3): with O-phospho-L-threonine at 202, O4'-phospho-L-tyrosine at 204
  p-T185,Y187 MAPK1 dimer = complex of 2 p-T185,Y187-MAPK1 (Mapk1)
  p-T185,Y187-MAPK1 (Mapk1): with O-phospho-L-threonine at 185, O4'-phospho-L-tyrosine at 187
Evidence (PubMed): 18452557, 12419216, 12974390, 19652666
Follows, from another pathway: p-T,Y MAPKs dimerize (in Frs2-mediated activation)

Participating genes (sub-pathways included) (34): Braf, Cbl, Fgf1, Fgf10, Fgf16, Fgf17, Fgf18, Fgf2, Fgf20, Fgf22, Fgf23, Fgf3, Fgf4, Fgf5, Fgf6, Fgf7, Fgf8, Fgf9, Fgfr2, Frs2, Grb2, Mapk1, Mapk3, Mknk1, Ppp2ca, Ppp2cb, Ppp2r1a, Ptpn11, Rps27a, Spry2, Src, Uba52, Ubb, Ubc